Thiamine diphosphate biosynthesis in Coniochaeta pulveracea

Class: Cofactor biosynthesis. Proteins placed by automatic annotation (unreviewed entries).

Sub-pathway: thiamine diphosphate from thiamine
Step 1 of 1: thiamine diphosphokinase (EC 2.7.6.2). Genes: DL546_001584 (A0A420XWH3)
  thiamine + ATP = thiamine diphosphate + AMP + H(+) [RHEA:11576]

Sub-pathway: thiamine phosphate from 4-amino-2-methyl-5-diphosphomethylpyrimidine and 4-methyl-5-(2-phosphoethyl)-thiazole
Step 1 of 1: thiamine phosphate synthase (EC 2.5.1.3); hydroxyethylthiazole kinase (EC 2.7.1.50). Genes: DL546_006759 (A0A420Y8P9)
  4-methyl-5-(2-phosphooxyethyl)-thiazole + 4-amino-2-methyl-5-(diphosphooxymethyl)pyrimidine + H(+) = thiamine phosphate + diphosphate [RHEA:22328]
  2-(2-carboxy-4-methylthiazol-5-yl)ethyl phosphate + 4-amino-2-methyl-5-(diphosphooxymethyl)pyrimidine + 2 H(+) = thiamine phosphate + CO2 + diphosphate [RHEA:47848]
  2-[(2R,5Z)-2-carboxy-4-methylthiazol-5(2H)-ylidene]ethyl phosphate + 4-amino-2-methyl-5-(diphosphooxymethyl)pyrimidine + 2 H(+) = thiamine phosphate + CO2 + diphosphate [RHEA:47844]
  5-(2-hydroxyethyl)-4-methylthiazole + ATP = 4-methyl-5-(2-phosphooxyethyl)-thiazole + ADP + H(+) [RHEA:24212]

Not placed at a step:
Member. Genes: NMT1_2 (DL546_008349, A0A420YIZ2)
  N(6)-(pyridoxal phosphate)-L-lysyl-[4-amino-5-hydroxymethyl-2-methylpyrimidine phosphate synthase] + L-histidyl-[4-amino-5-hydroxymethyl-2-methylpyrimidine phosphate synthase] + 2 Fe(3+) + 4 H2O = L-lysyl-[4-amino-5-hydroxymethyl-2-methylpyrimidine phosphate synthase] + (2S)-2-amino-5-hydroxy-4-oxopentanoyl-[4-amino-5-hydroxymethyl-2-methylpyrimidine phosphate synthase] + 4-amino-2-methyl-5-(phosphooxymethyl)pyrimidine + 3-oxopropanoate + 2 Fe(2+) + 2 H(+) [RHEA:65756]
